3',5'-cyclic di-GMP biosynthesis in Gluconacetobacter diazotrophicus PA1 5

Class: Purine metabolism. Proteins placed by automatic annotation (unreviewed entries).

Member: diguanylate cyclase (EC 2.7.7.65). Genes: GDI2239 (A9HLL2)
  2 GTP = 3',3'-c-di-GMP + 2 diphosphate [RHEA:24898]
